modelBC (27410/27410-2020-group-project-group-7_vibrio-natriegens): Galactose metabolism
Organism: Vibrio natriegens NBRC 15636 = ATCC 14048 = DSM 759
3 reactions and 2 genes.
The model file names no subsystems; reactions are grouped by the subsystem or pathway that their identifiers have in BiGG, VMH, KEGG or MetaCyc, so a group may be only a fragment of its pathway.

1. Raffinose galactohydrolase, EC 3.2.1.22
   H2O + Raffinose -> D-Galactose + Sucrose  (cytosol)
   Genes: WP_020335963.1

2. Beta-glucuronidase (tryptophanyl)
   H2O + Tryptophanyl-beta-D-glucuronide -> D-Glucuronate + H+ + L-Tryptophan  (cytosol)
   Genes: WP_024372634.1

3. Glucuronosyltransferase (tryptophanyl)
   L-Tryptophan + UDP-D-glucuronate <-> UDP + Tryptophanyl-beta-D-glucuronide  (cytosol)

Genes: WP_024372634.1, WP_020335963.1